Target: Zranb1
Organism: Mus musculus (translated from human by orthology)
Identifier: Q7M760
Protein name: Ubiquitin thioesterase Zranb1

Regulation collected from pathway and interaction resources:
1. Akt1 (RAC-alpha serine/threonine-protein kinase) activates Zranb1 [PhosphoSite, SIGNOR, iPTMnet; PMID 29748601]
2. Csnk1a1 activates Zranb1 [PhosphoSite, REACH, SIGNOR, Sparser; PMID 30686098]
3. Ar (Androgen receptor) regulates transcription of Zranb1 [HTRIdb; PMID 20610535]
4. E2f4 (Transcription factor E2F4) regulates transcription of Zranb1 [HTRIdb; PMID 17531812]
5. Phosphorylation at Thr35 by Csnk1a1 [PhosphoSite, REACH, SIGNOR, Sparser; PMID 30686098]
6. Phosphorylation at Ser78 by Akt1 [PhosphoSite, SIGNOR; PMID 29748601]
7. Phosphorylation at Thr117 by Akt1 [PhosphoSite, SIGNOR; PMID 29748601]
8. Phosphorylation at Ser209 by Csnk1a1 [PhosphoSite, REACH, SIGNOR, Sparser; PMID 30686098]
9. Binding partners, no direction known: Metap1 [HuRI, IntAct; PMID 32296183]; Pbld1 [HINT, HuRI, IntAct; PMID 33961781, 28514442, 32296183]; Traf6 [HINT, HPRD, HuRI, IntAct, SPIKE; PMID 11463333, 20622874, 32296183, 17145710]; Ubc [HINT, Lit-BM-17; PMID 18281465, 19373254, 20622874, 22157957, 23827681, 25527291, 25752573, 25752577, 28190767, 35915203]